# Vesicle trafficking > ER export trafficking > vesicle tethering > TRAPP-I tethering complex > component TRAPPC1/BET5

Organism: Malus domestica
Source: MapMan bin assignment (PLAZA 5.0)

Genes assigned to this bin (2):
- MD07G1280700
- MD01G1210500

Identifier: 22.1.3.1.1
Parent bin: Vesicle trafficking > ER export trafficking > vesicle tethering > TRAPP-I tethering complex
